MapMan bin: Protein biosynthesis > organelle machinery > mitochondrial ribosome > large ribosomal subunit proteome > component mtRPL21
Species: Musa acuminata
Database: MapMan bin assignment (PLAZA 5.0)
Identifier: 17.7.1.1.20
Parent bin: Protein biosynthesis > organelle machinery > mitochondrial ribosome > large ribosomal subunit proteome

Genes assigned to this bin (1):
- Ma09_g06040
